Benzoate degradation - Rhodoferax saidenbachensis
KEGG pathway rsb00362
Organism: Rhodoferax saidenbachensis (Prokaryotes > Bacteria > Betaproteobacteria > Rhodoferax)
The steps and any description are KEGG's general ones. This genome's genes are matched to them by orthology.
Only part of this genome's gene assignments is listed here.
Class: Metabolism > Xenobiotics biodegradation and metabolism

[Reactions]
- 2-Carboxy-2,5-dihydro-5-oxofuran-2-acetate <=> 2-Oxo-2,3-dihydrofuran-5-acetate. 2-Carboxy-2,5-dihydro-5-oxofuran-2-acetate <=> 2-Oxo-2,3-dihydrofuran-5-acetate + CO2 (R03470, EC 4.1.1.44). Catalysed by 4-carboxymuconolactone decarboxylase: RS694_03870, RS694_12850.
- 3,4-Dihydroxybenzoate => 4-Carboxy-2-hydroxymuconate semialdehyde. 3,4-Dihydroxybenzoate + Oxygen <=> 4-Carboxy-2-hydroxymuconate semialdehyde (R01632, EC 1.13.11.8). Catalysed by protocatechuate 4,5-dioxygenase, alpha chain: RS694_12680; protocatechuate 4,5-dioxygenase, beta chain: RS694_12675.
- Parapyruvate => Pyruvate. Parapyruvate <=> 2 Pyruvate (R00008, EC 4.1.3.17). Catalysed by 4-hydroxy-4-methyl-2-oxoglutarate aldolase: RS694_12690.
- 4-Hydroxybenzoyl-CoA => 4-Hydroxybenzoate. 4-Hydroxybenzoyl-CoA + H2O <=> 4-Hydroxybenzoate + CoA (R01301, EC 3.1.2.23). Catalysed by 4-hydroxybenzoyl-CoA thioesterase: RS694_10305.
- 3-Hydroxypimeloyl-CoA => 3-Oxopimeloyl-CoA. 3-Hydroxypimeloyl-CoA + NAD+ <=> 3-Oxopimeloyl-CoA + NADH + H+ (R05305, EC 1.1.1.35). Catalysed by 3-hydroxyacyl-CoA dehydrogenase / enoyl-CoA hydratase / 3-hydroxybutyryl-CoA epimerase: RS694_11105; 3-hydroxyacyl-CoA dehydrogenase: RS694_17560.
- Glutaryl-CoA => Crotonoyl-CoA. Glutaryl-CoA + Electron-transferring flavoprotein <=> Crotonoyl-CoA + Reduced electron-transferring flavoprotein + CO2 (R02488, EC 1.3.8.6). Catalysed by glutaryl-CoA dehydrogenase: RS694_10320.
- Crotonoyl-CoA => (S)-3-Hydroxybutanoyl-CoA. (S)-3-Hydroxybutanoyl-CoA <=> Crotonoyl-CoA + H2O (R03026, EC 4.2.1.17). Catalysed by enoyl-CoA hydratase: RS694_16965; 3-hydroxyacyl-CoA dehydrogenase / enoyl-CoA hydratase / 3-hydroxybutyryl-CoA epimerase: RS694_11105.
- Acetoacetyl-CoA => Acetyl-CoA. 2 Acetyl-CoA <=> CoA + Acetoacetyl-CoA (R00238, EC 2.3.1.9). Catalysed by acetyl-CoA C-acetyltransferase: RS694_03270, RS694_06035, RS694_09110, RS694_09750, RS694_09845, RS694_11100.
- 3-Hydroxybenzoate => 3,4-Dihydroxybenzoate. 3-Hydroxybenzoate + Oxygen + NADPH + H+ <=> 3,4-Dihydroxybenzoate + NADP+ + H2O (R01628, EC 1.14.13.23). Catalysed by 3-hydroxybenzoate 4-monooxygenase: RS694_04110.
- 2-Hydroxy-2-hydropyrone-4,6-dicarboxylate => 2-Pyrone-4,6-dicarboxylate. 2-Hydroxy-2-hydropyrone-4,6-dicarboxylate + NAD+ <=> 2-Pyrone-4,6-dicarboxylate + NADH + H+ (R04278, EC 1.1.1.312). Catalysed by 2-hydroxy-4-carboxymuconate semialdehyde hemiacetal dehydrogenase: RS694_12670.
- 2-Pyrone-4,6-dicarboxylate => (1E)-4-Oxobut-1-ene-1,2,4-tricarboxylate. 2-Pyrone-4,6-dicarboxylate + H2O <=> (1E)-4-Oxobut-1-ene-1,2,4-tricarboxylate (R04277, EC 3.1.1.57). Catalysed by 2-pyrone-4,6-dicarboxylate lactonase: RS694_12685.
- 4-Carboxy-4-hydroxy-2-oxoadipate <=> Oxaloacetate + Pyruvate (R00350, EC 4.1.3.17). Catalysed by 4-hydroxy-4-methyl-2-oxoglutarate aldolase: RS694_12690.
- 2-Hydroxy-2-hydropyrone-4,6-dicarboxylate => 2-Pyrone-4,6-dicarboxylate. 2-Hydroxy-2-hydropyrone-4,6-dicarboxylate + NADP+ <=> 2-Pyrone-4,6-dicarboxylate + NADPH + H+ (R04279, EC 1.1.1.312). Catalysed by 2-hydroxy-4-carboxymuconate semialdehyde hemiacetal dehydrogenase: RS694_12670.
